Organism: Lysinibacillus sphaericus. Proteins placed by automatic annotation (unreviewed entries).

Sub-pathway: L-histidine from 5-phospho-alpha-D-ribose 1-diphosphate
Step 1 of 9: ATP phosphoribosyltransferase (EC 2.4.2.17). Genes: hisG (FC756_11840, A0A4U2Z334)
  1-(5-phospho-beta-D-ribosyl)-ATP + diphosphate = 5-phospho-alpha-D-ribose 1-diphosphate + ATP [RHEA:18473]
Step 3 of 9: phosphoribosyl-AMP cyclohydrolase (EC 3.5.4.19); phosphoribosyl-ATP diphosphatase (EC 3.6.1.31). Genes: hisI (FC756_11865, A0A4U2Z2J4)
  1-(5-phospho-beta-D-ribosyl)-5'-AMP + H2O = 1-(5-phospho-beta-D-ribosyl)-5-[(5-phospho-beta-D-ribosylamino)methylideneamino]imidazole-4-carboxamide [RHEA:20049]
  1-(5-phospho-beta-D-ribosyl)-ATP + H2O = 1-(5-phospho-beta-D-ribosyl)-5'-AMP + diphosphate + H(+) [RHEA:22828]
Step 5 of 9: imidazole glycerol-phosphate synthase (EC 4.3.2.10). Genes: hisF (FC756_11860, A0A4U2Z2G0)
  5-[(5-phospho-1-deoxy-D-ribulos-1-ylimino)methylamino]-1-(5-phospho-beta-D-ribosyl)imidazole-4-carboxamide + L-glutamine = D-erythro-1-(imidazol-4-yl)glycerol 3-phosphate + 5-amino-1-(5-phospho-beta-D-ribosyl)imidazole-4-carboxamide + L-glutamate + H(+) [RHEA:24793]
Step 5 of 9: imidazole glycerol-phosphate synthase (EC 4.3.2.10); glutaminase (EC 3.5.1.2). Genes: hisH (FC756_11855, A0A4V5TNP1)
  5-[(5-phospho-1-deoxy-D-ribulos-1-ylimino)methylamino]-1-(5-phospho-beta-D-ribosyl)imidazole-4-carboxamide + L-glutamine = D-erythro-1-(imidazol-4-yl)glycerol 3-phosphate + 5-amino-1-(5-phospho-beta-D-ribosyl)imidazole-4-carboxamide + L-glutamate + H(+) [RHEA:24793]
  L-glutamine + H2O = L-glutamate + NH4(+) [RHEA:15889]
Step 6 of 9: imidazoleglycerol-phosphate dehydratase (EC 4.2.1.19). Genes: hisB (FC756_11850, A0A4U2Z3F9)
  D-erythro-1-(imidazol-4-yl)glycerol 3-phosphate = 3-(imidazol-4-yl)-2-oxopropyl phosphate + H2O [RHEA:11040]
Step 7 of 9: histidinol-phosphate transaminase (EC 2.6.1.9). Genes: hisC (FC756_13110, A0A4U2Z0E3)
  L-histidinol phosphate + 2-oxoglutarate = 3-(imidazol-4-yl)-2-oxopropyl phosphate + L-glutamate [RHEA:23744]
Step 8 of 9: histidinol-phosphatase (EC 3.1.3.15). Genes: FC756_04690 (A0A4U2ZCA2), hisJ (FC756_02635, A0A4U2ZCV2)
  L-histidinol phosphate + H2O = L-histidinol + phosphate [RHEA:14465]
Step 9 of 9: histidinol dehydrogenase (EC 1.1.1.23). Genes: hisD (FC756_11845, A0A4U2Z4Z2)
  L-histidinol + 2 NAD(+) + H2O = L-histidine + 2 NADH + 3 H(+) [RHEA:20641]

Not placed at a step:
Other members. Genes: hisZ (FC756_11835, A0A4U2Z1G0)

Pathway: L-histidine biosynthesis (amino-acid biosynthesis) in Lysinibacillus sphaericus.
